AGORA2 Anaerococcus rubeinfantis DSM 101186: genome-scale metabolic model of Anaerococcus rubeinfantis DSM 101186 (version 2.01)
AGORA2 reconstructs the metabolism of human-associated microbes: drafts from KBase/ModelSEED refined with the DEMETER pipeline (Heinken et al. 2023, PMID 36658342).

The model has 813 reactions, 769 metabolites and 470 genes. Metabolites by compartment: cytosol 669, extracellular space 100.

Subsystems (reactions, genes):
- Transport, extracellular: 109, 85
- Exchange/demand reaction: 106, 106
- Glycerophospholipid metabolism: 100, 11
- Nucleotide interconversion: 48, 27
- Cell wall biosynthesis: 35, 13
- Glycolysis/gluconeogenesis: 26, 23
- Pyrimidine synthesis: 20, 9
- Peptide metabolism: 18, 2
- Ubiquinone and other terpenoid-quinone biosynthesis: 16, 0
- Aminosugar metabolism: 15, 12
- Terpenoid backbone biosynthesis: 15, 6
- Pentose phosphate pathway: 15, 10
- Starch and sucrose metabolism: 14, 10
- Phenylalanine metabolism: 14, 8
- Pyruvate metabolism: 13, 17
- Arginine and proline metabolism: 13, 11
- NAD metabolism: 13, 8
- Fatty acid oxidation: 12, 3
- Pyrimidine catabolism: 12, 7
- Folate metabolism: 12, 7
- Fatty acid synthesis: 10, 3
- Methionine and cysteine metabolism: 10, 13
- Purine synthesis: 10, 10
- Citric acid cycle: 9, 4
- CoA synthesis: 9, 5
- Vitamin B2 metabolism: 9, 6
- Purine catabolism: 9, 8
- Alanine and aspartate metabolism: 8, 8
- Glycine, serine, alanine, and threonine metabolism: 8, 7
- Thiamine metabolism: 7, 5
- Reactions with no subsystem: 7, 3
- Vitamin B12 metabolism: 6, 1
- Fructose and mannose metabolism: 6, 4
- Glutamate metabolism: 6, 6
- Butanoate metabolism: 5, 2
- Pentose and glucuronate interconversions: 5, 4
- Lysine metabolism: 5, 5
- Beta-alanine metabolism: 4, 2
- Urea cycle: 4, 5
- Nucleotide salvage pathway: 4, 4
- Galactose metabolism: 4, 1
- Vitamin B6 metabolism: 4, 2
- Tyrosine metabolism: 3, 3
- Cholesterol metabolism: 3, 2
- Glyoxylate and dicarboxylate metabolism: 3, 5
- Heme synthesis: 3, 3
- tRNA Charging: 3, 3
- Tryptophan metabolism: 2, 2
- Glutathione metabolism: 2, 2
- Valine, leucine, and isoleucine metabolism: 2, 2
- Histone phosphorylation: 2, 3
- Benzoate degradation: 1, 0
- Nitrogen metabolism: 1, 1
- Biosynthesis of siderophore group nonribosomal peptides: 1, 1
- Histidine metabolism: 1, 1
- Squalene and cholesterol synthesis: 1, 1
- Oxidative phosphorylation: 1, 1
- Propanoate metabolism: 1, 1
- Selenoamino acid metabolism: 1, 1
- Plant polysaccharide degradation: 1, 2
- Lipopolysaccharide biosynthesis: 1, 1
- Others: 1, 1
- Sulfur metabolism: 1, 2
- ROS detoxification: 1, 1
- Unassigned: 1, 3
- CoA catabolism: 1, 1